alpha-Linolenic acid metabolism - Aquella oligotrophica
KEGG pathway nba00592
Organism: Aquella oligotrophica (Prokaryotes > Bacteria > Betaproteobacteria > Aquella)
Derived from the reference map by orthology, which does not show that the pathway is active here.
Class: Metabolism > Lipid metabolism

Reactions:
3-Oxo-OPC8-CoA => OPC6-CoA. OPC6-CoA + Acetyl-CoA <=> CoA + 3-Oxo-OPC8-CoA (R07891, EC 2.3.1.16). Catalysed by acetyl-CoA acyltransferase: CUN60_10865.
3-Oxo-OPC6-CoA => OPC4-CoA. OPC4-CoA + Acetyl-CoA <=> CoA + 3-Oxo-OPC6-CoA (R07895, EC 2.3.1.16). Catalysed by acetyl-CoA acyltransferase: CUN60_10865.
3-Oxo-OPC4-CoA => (+)-7-Isojasmonic acid CoA. (+)-7-Isojasmonic acid CoA + Acetyl-CoA <=> CoA + 3-Oxo-OPC4-CoA (R07899, EC 2.3.1.16). Catalysed by acetyl-CoA acyltransferase: CUN60_10865.
